Organism: Solanum lycopersicum
Source: MapMan bin assignment (MapMan store resource 539)

Genes assigned to this bin (1):
- psbL (photosystem II protein L)

MapMan bin: Photosynthesis > photophosphorylation > photosystem II > PS-II complex > component PsbL
Identifier: 1.1.1.2.6
Parent bin: Photosynthesis > photophosphorylation > photosystem II > PS-II complex
